IMP biosynthesis via salvage pathway in Streptomyces taklimakanensis

Class: Purine metabolism. Proteins placed by automatic annotation (unreviewed entries).

Sub-pathway: IMP from hypoxanthine
Step 1 of 1: hypoxanthine phosphoribosyltransferase (EC 2.4.2.8). Genes: hpt (F0L17_14850, A0A6G2BEN0)
  GMP + diphosphate = guanine + 5-phospho-alpha-D-ribose 1-diphosphate [RHEA:25424]
  IMP + diphosphate = hypoxanthine + 5-phospho-alpha-D-ribose 1-diphosphate [RHEA:17973]
